Monoterpene biosynthesis

Organism: Musa acuminata
Source: Plant Reactome R-MAC-1119274; GO: monoterpene biosynthetic process (GO:0043693)

Inferred computationally, by protein orthology, from the curated rice pathway; names of forms and residue numbers follow that pathway's proteins.

Parent pathway: Secondary metabolism

Steps:

Step 1: (-)-(4S)-limonene synthase (plastid)
GPP => (-)-limonene + PPi
Compartment: plastid stroma
Catalyst: (4S)-limonene synthase, (4S)-limonene synthase activity (EC 4.2.3.16)
Where:
  GPP = geranyl diphosphate
  (-)-limonene = (4S)-limonene
  (4S)-limonene synthase = any of Ma01_g13950, Homologues of exostosin family protein (LOC_OS01G45350.1)
  Homologues of exostosin family protein (LOC_OS01G45350.1) = any of Ma02_g11440, Ma01_g05700, Ma01_g13960

Participating genes (4): Ma01_g05700, Ma01_g13950, Ma01_g13960, Ma02_g11440